Protein lipoylation via exogenous pathway in Pichia membranifaciens NRRL Y-2026

Class: Protein modification. Proteins placed by automatic annotation (unreviewed entries).

Other members. Genes: PICMEDRAFT_14129 (A0A1E3NR77)
